Organism: Roseovarius faecimaris. Proteins placed by automatic annotation (unreviewed entries).

Other members. Genes: acpP (EI983_10130, A0A6I6IRA7)

Pathway: KDO(2)-lipid A biosynthesis (glycolipid biosynthesis) in Roseovarius faecimaris.
